One subsystem of Path2Models BMID000000140802, a genome-scale metabolic model of Nosema ceranae (strain BRL01): 28 reactions and 14 genes.
The model assigns no subsystems; reactions are grouped by the KEGG pathway of their KEGG reaction, so a group may be only a fragment of its pathway. Arrows are two-way because the pipeline did not curate directions.

1. D-fructose-1,6-bisphosphate D-glyceraldehyde-3-phosphate-lyase (glycerone-phosphate-forming), EC 4.1.2.13
   D-fructofuranose 1,6-bisphosphate(4-) <=> D-glyceraldehyde 3-phosphate + glycerone phosphate  (intracellular)
   Genes: NCER_100242

2. D-glyceraldehyde-3-phosphate:NAD+ oxidoreductase (phosphorylating), EC 1.2.1.12, 1.2.1.13, 1.2.1.59
   H(+) + NADH(2-) + 3-phosphonato-D-glyceroyl phosphate(4-) <=> D-glyceraldehyde 3-phosphate + NAD(+) + phosphate  (intracellular)
   Genes: NCER_101501

3. D-glyceraldehyde-3-phosphate aldose-ketose-isomerase, EC 5.3.1.1
   glycerone phosphate <=> D-glyceraldehyde 3-phosphate  (intracellular)
   Genes: NCER_100030

4. D-glyceraldehyde-3-phosphate:NADP+ oxidoreductase (phosphorylating), EC 1.2.1.13, 1.2.1.59
   H(+) + 3-phosphonato-D-glyceroyl phosphate(4-) + NADPH <=> NADP(+) + D-glyceraldehyde 3-phosphate + phosphate  (intracellular)
   Genes: NCER_101501

5. enzyme N6-(dihydrolipoyl)lysine:NAD+ oxidoreductase, EC 1.8.1.4
   H(+) + NADH(2-) + Enzyme N6-(lipoyl)lysine <=> dihydrolipoylprotein + NAD(+)  (intracellular)
   Genes: NCER_100821 or NCER_101862

6. acetyl-CoA:enzyme N6-(dihydrolipoyl)lysine S-acetyltransferase, EC 2.3.1.12
   dihydrolipoylprotein + acetyl-CoA(4-) <=> CoA + [Dihydrolipoyllysine-residue acetyltransferase] S-acetyldihydrolipoyllysine  (intracellular)
   Genes: NCER_100821 or NCER_101862

7. R03270, EC 1.2.4.1
   H(+) + [Dihydrolipoyllysine-residue acetyltransferase] S-acetyldihydrolipoyllysine + Thiamine diphosphate <=> 2-Hydroxyethyl-ThPP + Enzyme N6-(lipoyl)lysine  (intracellular)
   Genes: NCER_100821 or NCER_101862

8. pyruvate:thiamin diphosphate acetaldehydetransferase (decarboxylating), EC 1.2.4.1, 2.2.1.6, 4.1.1.1
   H(+) + H(+) + pyruvate + Thiamine diphosphate <=> CO(2) + 2-Hydroxyethyl-ThPP  (intracellular)
   Genes: NCER_100821 or NCER_101862

9. pyruvate:ferredoxin 2-oxidoreductase (CoA-acetylating), EC 1.2.7.-, 1.2.7.1
   H(+) + CO(2) + reduced ferredoxin + acetyl-CoA(4-) <=> CoA + oxidized ferredoxin + pyruvate  (intracellular)
   Genes: NCER_100821 or NCER_101862

10. ATP:pyruvate 2-O-phosphotransferase, EC 2.7.1.40
   pyruvate + ATP <=> H(+) + ADP + phosphoenolpyruvate  (intracellular)
   Genes: NCER_100383 or NCER_101309

11. 2-phospho-D-glycerate hydro-lyase (phosphoenolpyruvate-forming), EC 4.2.1.11
   H2O + phosphoenolpyruvate <=> 2-phospho-D-glycerate  (intracellular)
   Genes: NCER_101750

12. 2-Phospho-D-glycerate 2,3-phosphomutase, EC 5.4.2.1, 5.4.2.4
   3-phospho-D-glycerate <=> 2-phospho-D-glycerate  (intracellular)
   Genes: NCER_101226

13. ATP:D-fructose-6-phosphate 1-phosphotransferase, EC 2.7.1.11
   H(+) + D-fructofuranose 1,6-bisphosphate(4-) + ADP <=> ATP + beta-D-fructofuranose 6-phosphate(2-)  (intracellular)
   Genes: NCER_102427

14. alpha-D-Glucose 6-phosphate ketol-isomerase, EC 5.3.1.9
   beta-D-fructofuranose 6-phosphate(2-) <=> alpha-D-glucose 6-phosphate(2-)  (intracellular)
   Genes: NCER_100921

15. alpha-D-Glucose 6-phosphate ketol-isomerase, EC 5.1.3.15, 5.3.1.9
   alpha-D-glucose 6-phosphate(2-) <=> beta-D-glucose 6-phosphate(2-)  (intracellular)
   Genes: NCER_100921

16. D-glucose-6-phosphate aldose-ketose-isomerase, EC 5.3.1.9
   beta-D-fructofuranose 6-phosphate(2-) <=> beta-D-glucose 6-phosphate(2-)  (intracellular)
   Genes: NCER_100921

17. ATP:beta-D-glucose 6-phosphotransferase, EC 2.7.1.1, 2.7.1.2
   H(+) + beta-D-glucose 6-phosphate(2-) + ADP <=> beta-D-glucose + ATP  (intracellular)
   Genes: NCER_101108

18. Polyphosphate:D-glucose 6-phosphotransferase, EC 2.7.1.63
   beta-D-glucose + an oligophosphate <=> an oligophosphate + beta-D-glucose 6-phosphate(2-)  (intracellular)
   Genes: NCER_101108

19. Polyphosphate:D-glucose 6-phosphotransferase, EC 2.7.1.63
   an oligophosphate + alpha-D-glucose <=> an oligophosphate + alpha-D-glucose 6-phosphate(2-)  (intracellular)
   Genes: NCER_101108

20. ATP:alpha-D-glucose 6-phosphotransferase, EC 2.7.1.1, 2.7.1.2
   H(+) + alpha-D-glucose 6-phosphate(2-) + ADP <=> ATP + alpha-D-glucose  (intracellular)
   Genes: NCER_101108

21. alpha-D-Glucose 6-phosphate phosphohydrolase, EC 3.1.3.9
   H2O + alpha-D-glucose 6-phosphate(2-) <=> phosphate + alpha-D-glucose  (intracellular)
   Genes: NCER_101108

22. ADP:D-glucose 6-phosphotransferase, EC 2.7.1.147
   H(+) + AMP + alpha-D-glucose 6-phosphate(2-) <=> ADP + alpha-D-glucose  (intracellular)
   Genes: NCER_101108

23. ADP:D-glucose 6-phosphotransferase, EC 2.7.1.147
   H(+) + AMP + beta-D-glucose 6-phosphate(2-) <=> beta-D-glucose + ADP  (intracellular)
   Genes: NCER_101108

24. D-Fructose-1,6-bisphosphate 1-phosphohydrolase, EC 3.1.3.11
   H2O + D-fructofuranose 1,6-bisphosphate(4-) <=> beta-D-fructofuranose 6-phosphate(2-) + phosphate  (intracellular)
   Genes: NCER_102427

25. ADP:D-fructose-6-phosphate 1-phosphotransferase, EC 2.7.1.146
   H(+) + AMP + D-fructofuranose 1,6-bisphosphate(4-) <=> ADP + beta-D-fructofuranose 6-phosphate(2-)  (intracellular)
   Genes: NCER_102427

26. ATP:3-phospho-D-glycerate 1-phosphotransferase, EC 2.7.2.3
   3-phosphonato-D-glyceroyl phosphate(4-) + ADP <=> 3-phospho-D-glycerate + ATP  (intracellular)
   Genes: NCER_101826

27. Acetate:CoA ligase (AMP-forming), EC 6.2.1.1
   diphosphate(3-) + AMP + acetyl-CoA(4-) <=> CoA + acetate + ATP  (intracellular)
   Genes: NCER_101275

28. Acetate:CoA ligase (ADP-forming), EC 6.2.1.13
   CoA + acetate + ATP <=> acetyl-CoA(4-) + ADP + phosphate  (intracellular)
   Genes: NCER_101275

Genes: NCER_100242, NCER_100821, NCER_101862, NCER_100383, NCER_101309, NCER_101750, NCER_101226, NCER_101501, NCER_100030, NCER_102427, NCER_100921, NCER_101108, NCER_101826, NCER_101275

Subsystem: Glycolysis / Gluconeogenesis